A KEGG organism pathway
Organism: Salvia hispanica (chia) (Eukaryotes > Plants > Eudicots > Mint family)
Genes are placed on KEGG's reference pathway by orthology. The organism may not use every step.

[Reactions]
Paragloboside => IV4Gala-nLc4-Cer. UDP-D-galactose + Paragloboside <=> UDP + IV4Gala-nLc4-Cer (R11375, EC 2.4.1.228). Catalysed by lactosylceramide 4-alpha-galactosyltransferase: 125190956, 125192969, 125222074.

Name of this pathway: Glycosphingolipid biosynthesis - lacto and neolacto series - Salvia hispanica (chia)
KEGG pathway shis00601
Class: Metabolism > Glycan biosynthesis and metabolism
